One subsystem of EMBL GEMs Starkeya novella DSM 506, a genome-scale metabolic model of Starkeya novella DSM 506: 128 reactions and 126 genes.
The model file names no subsystems; reactions are grouped by the subsystem or pathway that their identifiers have in BiGG, VMH, KEGG or MetaCyc, so a group may be only a fragment of its pathway.

- 2-Acyl-sn-glycero-3-phosphoethanolamine (n-C12:0) [periplasm] → 2-Acyl-sn-glycero-3-phosphoethanolamine (n-C12:0) [cytosol]. 2-Acyl-sn-glycero-3-phosphoethanolamine (n-C12:0) transporter via facilitated diffusion (periplasm), no gene assigned.
- 2-Acyl-sn-glycero-3-phosphoethanolamine (n-C14:0) [periplasm] → 2-Acyl-sn-glycero-3-phosphoethanolamine (n-C14:0) [cytosol]. 2-Acyl-sn-glycero-3-phosphoethanolamine (n-C14:0) transporter via facilitated diffusion (periplasm), no gene assigned.
- 2-Acyl-sn-glycero-3-phosphoethanolamine (n-C14:1) [periplasm] → 2-Acyl-sn-glycero-3-phosphoethanolamine (n-C14:1) [cytosol]. 2-Acyl-sn-glycero-3-phosphoethanolamine (n-C14:1) transporter via facilitated diffusion (periplasm), no gene assigned.
- 2-Acyl-sn-glycero-3-phosphoethanolamine (n-C16:0) [periplasm] → 2-Acyl-sn-glycero-3-phosphoethanolamine (n-C16:0) [cytosol]. 2-Acyl-sn-glycero-3-phosphoethanolamine (n-C16:0) transporter via facilitated diffusion (periplasm), no gene assigned.
- 2-Acyl-sn-glycero-3-phosphoethanolamine (n-C16:1) [periplasm] → 2-Acyl-sn-glycero-3-phosphoethanolamine (n-C16:1) [cytosol]. 2-Acyl-sn-glycero-3-phosphoethanolamine (n-C16:1) transporter via facilitated diffusion (periplasm), no gene assigned.
- 2-Acyl-sn-glycero-3-phosphoethanolamine (n-C18:0) [periplasm] → 2-Acyl-sn-glycero-3-phosphoethanolamine (n-C18:0) [cytosol]. 2-Acyl-sn-glycero-3-phosphoethanolamine (n-C18:0) transporter via facilitated diffusion (periplasm), no gene assigned.
- 2-Acyl-sn-glycero-3-phosphoethanolamine (n-C18:1) [periplasm] → 2-Acyl-sn-glycero-3-phosphoethanolamine (n-C18:1) [cytosol]. 2-Acyl-sn-glycero-3-phosphoethanolamine (n-C18:1) transporter via facilitated diffusion (periplasm), no gene assigned.
- 2-Acyl-sn-glycero-3-phosphoglycerol (n-C12:0) [periplasm] → 2-Acyl-sn-glycero-3-phosphoglycerol (n-C12:0) [cytosol]. 2-Acyl-sn-glycero-3-phosphoglycerol (n-C12:0) transporter via facilitated diffusion (periplasm), no gene assigned.
- 2-Acyl-sn-glycero-3-phosphoglycerol (n-C14:0) [periplasm] → 2-Acyl-sn-glycero-3-phosphoglycerol (n-C14:0) [cytosol]. 2-Acyl-sn-glycero-3-phosphoglycerol (n-C14:0) transporter via facilitated diffusion (periplasm), no gene assigned.
- 2-Acyl-sn-glycero-3-phosphoglycerol (n-C14:1) [periplasm] → 2-Acyl-sn-glycero-3-phosphoglycerol (n-C14:1) [cytosol]. 2-Acyl-sn-glycero-3-phosphoglycerol (n-C14:1) transporter via facilitated diffusion (periplasm), no gene assigned.
- 2-Acyl-sn-glycero-3-phosphoglycerol (n-C16:0) [periplasm] → 2-Acyl-sn-glycero-3-phosphoglycerol (n-C16:0) [cytosol]. 2-Acyl-sn-glycero-3-phosphoglycerol (n-C16:0) transporter via facilitated diffusion (periplasm), no gene assigned.
- 2-Acyl-sn-glycero-3-phosphoglycerol (n-C16:1) [periplasm] → 2-Acyl-sn-glycero-3-phosphoglycerol (n-C16:1) [cytosol]. 2-Acyl-sn-glycero-3-phosphoglycerol (n-C16:1) transporter via facilitated diffusion (periplasm), no gene assigned.
- 2-Acyl-sn-glycero-3-phosphoglycerol (n-C18:0) [periplasm] → 2-Acyl-sn-glycero-3-phosphoglycerol (n-C18:0) [cytosol]. 2-Acyl-sn-glycero-3-phosphoglycerol (n-C18:0) transporter via facilitated diffusion (periplasm), no gene assigned.
- 2-Acyl-sn-glycero-3-phosphoglycerol (n-C18:1) [periplasm] → 2-Acyl-sn-glycero-3-phosphoglycerol (n-C18:1) [cytosol]. 2-Acyl-sn-glycero-3-phosphoglycerol (n-C18:1) transporter via facilitated diffusion (periplasm), no gene assigned.
- H+ [periplasm] + 2-Dehydro-D-gluconate [periplasm] → H+ [cytosol] + 2-Dehydro-D-gluconate [cytosol]. 2DHGLCNkt tpp, no gene assigned.
- H+ [periplasm] + 4-Hydroxyphenylacetate [periplasm] → H+ [cytosol] + 4-Hydroxyphenylacetate [cytosol]. 4 hydroxyphenylacetate transport in via proton symport periplasm, encoded by WP_013167308.1.
- ATP [cytosol] + H2O [cytosol] + D-Alanyl-D-alanine [periplasm] → ADP [cytosol] + D-Alanyl-D-alanine [cytosol] + H+ [cytosol] + Phosphate [cytosol]. D-alanyl-D-alanine (DalaDala) transport via ABC system (periplasm), encoded by WP_013165628.1 and WP_013165629.1 and WP_013165630.1 and WP_013165631.1 and WP_041782835.1.
- Arsenite [cytosol] + Sodium [periplasm] → Sodium [cytosol] + Arsenite [periplasm]. Arsenite transporter via sodium antiport (periplasm), encoded by WP_013166398.1.
- ATP [cytosol] + H2O [cytosol] + L-Aspartate [periplasm] → ADP [cytosol] + L-Aspartate [cytosol] + H+ [cytosol] + Phosphate [cytosol]. L-aspartate transport via ABC system (periplasm) (EC 3.6.3.21), encoded by WP_013166213.1 and WP_013166214.1 and WP_081440948.1 and WP_086012067.1.
- ATP [cytosol] + H2O [cytosol] + Butanesulfonate [periplasm] → ADP [cytosol] + Butanesulfonate [cytosol] + H+ [cytosol] + Phosphate [cytosol]. Butanesulfonate transport via ABC system (periplasm), encoded by WP_013165690.1 and WP_013165692.1 and WP_013165693.1.
- H+ [periplasm] + Benzoate [periplasm] → H+ [cytosol] + Benzoate [cytosol]. Benzoate transport in via proton symport (periplasm), encoded by WP_013168596.1.
- ATP [cytosol] + H2O [cytosol] + Calcium [periplasm] → ADP [cytosol] + Calcium [cytosol] + H+ [cytosol] + Phosphate [cytosol]. Calcium transport via ABC system (periplasm) (EC 3.6.3.8), encoded by WP_013168822.1.
- ATP [cytosol] + H2O [cytosol] + Cys-Gly [periplasm] → ADP [cytosol] + Cys-Gly [cytosol] + H+ [cytosol] + Phosphate [cytosol]. L-Cysteinylglycine (Cys-Gly) transport via ABC system (periplasm), encoded by WP_013165628.1 and WP_013165629.1 and WP_013165630.1 and WP_013165631.1 and WP_041782835.1.
- ATP [cytosol] + H2O [cytosol] + Choline [periplasm] → ADP [cytosol] + Choline [cytosol] + H+ [cytosol] + Phosphate [cytosol]. Choline transport via ABC system (periplasm), encoded by WP_013168928.1 and WP_013168929.1 and WP_013168930.1 and WP_013168931.1.
- CO2 [periplasm] ⇌ CO2 [cytosol]. CO2 transporter via diffusion (periplasm), spontaneous (no gene).
- ATP [cytosol] + H2O [cytosol] + L-Carnitine [periplasm] → ADP [cytosol] + L-Carnitine [cytosol] + H+ [cytosol] + Phosphate [cytosol]. L-carnitine transport via ABC system (periplasm), no gene assigned.
- L-Carnitine [periplasm] + H+ [periplasm] ⇌ L-Carnitine [cytosol] + H+ [cytosol]. L-carnitine outward transport (H+ antiport), encoded by WP_041782075.1.
- D-Carnitine [periplasm] + H+ [periplasm] ⇌ D-Carnitine [cytosol] + H+ [cytosol]. D-carnitine outward transport (H+ antiport), encoded by WP_041782075.1.
- D-Alanine [periplasm] + H+ [periplasm] → D-Alanine [cytosol] + H+ [cytosol]. D-alanine transport in via proton symport (periplasm), no gene assigned.
- H+ [periplasm] + D Arabinose [cytosol] → H+ [cytosol] + D Arabinose [periplasm]. D-arabinose transport via proton antiport (periplasm), encoded by WP_013168306.1 or WP_041783502.1.
- H+ [periplasm] + D-Lactate [periplasm] ⇌ H+ [cytosol] + D-Lactate [cytosol]. D-lactate transport via proton symport (periplasm), encoded by WP_013165518.1 or WP_013168077.1.
- ATP [cytosol] + H2O [cytosol] + Ethanesulfonate [periplasm] → ADP [cytosol] + Ethanesulfonate [cytosol] + H+ [cytosol] + Phosphate [cytosol]. Ethanesulfonate transport via ABC system (periplasm), encoded by (WP_013165683.1 and WP_013165684.1 and WP_013165685.1) or (WP_013165690.1 and WP_013165692.1 and WP_013165693.1) or (WP_013165692.1 and WP_013165693.1 and WP_013165694.1).
- Ethanol [periplasm] ⇌ Ethanol [cytosol]. Ethanol reversible transport via diffusion (periplasm), spontaneous (no gene).
- ATP [cytosol] + Enterochelin [cytosol] + H2O [cytosol] → ADP [cytosol] + H+ [cytosol] + Phosphate [cytosol] + Enterochelin [periplasm]. Enterochelin transport2 via ABC system periplasm, no gene assigned.
- ATP [cytosol] + H2O [cytosol] + D-Galactose [periplasm] → ADP [cytosol] + D-Galactose [cytosol] + H+ [cytosol] + Phosphate [cytosol]. D-galactose transport via ABC system (periplasm) (EC 3.6.3.17), encoded by WP_013164964.1 and WP_013164965.1 and WP_013164966.1 and WP_086012060.1.
- D-Gluconate [periplasm] + H+ [periplasm] ⇌ D-Gluconate [cytosol] + H+ [cytosol]. D-gluconate transport via proton symport, reversible (periplasm), encoded by WP_013165309.1.
- ATP [cytosol] + H2O [cytosol] + L-Glutamate [periplasm] → ADP [cytosol] + L-Glutamate [cytosol] + H+ [cytosol] + Phosphate [cytosol]. L-glutamate transport via ABC system (periplasm) (EC 3.6.3.21), encoded by WP_013166213.1 and WP_013166214.1 and WP_081440948.1 and WP_086012067.1.
- L-Glutamate [periplasm] + H+ [periplasm] ⇌ L-Glutamate [cytosol] + H+ [cytosol]. L-glutamate transport via proton symport, reversible (periplasm), encoded by WP_013166049.1 and WP_013167411.1 and WP_013167412.1.
- L-Glutamate [periplasm] + Sodium [periplasm] → L-Glutamate [cytosol] + Sodium [cytosol]. Na+/glutamate symport (periplasm), encoded by WP_013164990.1.
- ATP [cytosol] + H2O [cytosol] + Glycine betaine [periplasm] → ADP [cytosol] + Glycine betaine [cytosol] + H+ [cytosol] + Phosphate [cytosol]. Glycine betaine transport via ABC system (periplasm), encoded by (WP_013167809.1 and WP_013167810.1 and WP_013167811.1) or (WP_013168928.1 and WP_013168929.1 and WP_013168930.1 and WP_013168931.1).
- Glycine betaine [periplasm] + H+ [periplasm] → Glycine betaine [cytosol] + H+ [cytosol]. Glycine betaine transport via proton symport (periplasm), encoded by WP_041782075.1.
- ATP [cytosol] + H2O [cytosol] + Glycerol 3-phosphate [periplasm] → ADP [cytosol] + Glycerol 3-phosphate [cytosol] + H+ [cytosol] + Phosphate [cytosol]. Sn-Glycerol 3-phosphate transport via ABC system (periplasm) (EC 3.6.3.20), no gene assigned.
- Glycolate [periplasm] + H+ [periplasm] ⇌ Glycolate [cytosol] + H+ [cytosol]. Glycolate transport via proton symport, reversible (periplasm), encoded by WP_013165518.1 or WP_013168077.1.
- Glycerol [cytosol] ⇌ Glycerol [periplasm]. Glycerol transport via channel (periplasm), spontaneous (no gene).
- ATP [cytosol] + H2O [cytosol] + Reduced glutathione [periplasm] → ADP [cytosol] + Reduced glutathione [cytosol] + H+ [cytosol] + Phosphate [cytosol]. Reduced glutathione via ABC system (periplasm), encoded by (WP_013165094.1 and WP_013165098.1 and WP_013168391.1 and WP_041783741.1) or (WP_013165098.1 and WP_013168390.1 and WP_013168391.1 and WP_041783741.1).
- Guanine [periplasm] ⇌ Guanine [cytosol]. Guanine transport via diffusion (periplasm), encoded by WP_013166797.1.
- H2O [periplasm] ⇌ H2O [cytosol]. H2O transport via diffusion (periplasm), encoded by WP_013165928.1 (can also be spontaneous).
- H2 [periplasm] ⇌ H2 [cytosol]. Hydrogen transport diffusion (periplasm), spontaneous (no gene).
- ATP [cytosol] + H2O [cytosol] + L-Histidine [periplasm] → ADP [cytosol] + H+ [cytosol] + L-Histidine [cytosol] + Phosphate [cytosol]. L-histidine transport via ABC system (periplasm) (EC 3.6.3.21), encoded by (WP_013165020.1 and WP_013165021.1) or (WP_013166213.1 and WP_013166214.1 and WP_081440948.1 and WP_086012067.1).
- ATP [cytosol] + H2O [cytosol] + Potassium [periplasm] → ADP [cytosol] + Potassium [cytosol] + Phosphate [cytosol] + H+ [periplasm]. H+/K+ gastric/non-gastric P-ATPase and ABC ATPase (periplasm) (EC 3.6.3.12), encoded by WP_013166355.1 and WP_013166356.1 and WP_013166357.1.
- ATP [cytosol] + H2O [cytosol] + L-Isoleucine [periplasm] → ADP [cytosol] + H+ [cytosol] + L-Isoleucine [cytosol] + Phosphate [cytosol]. L-isoleucine transport via ABC system (periplasm), encoded by (WP_013166213.1 and WP_013166214.1 and WP_081440948.1 and WP_086012067.1) or (WP_013166929.1 and WP_013166930.1 and WP_013166931.1 and WP_013166932.1 and WP_013166934.1) or (WP_013166929.1 and WP_013166930.1 and WP_013166931.1 and WP_013166932.1 and WP_013167423.1) or (WP_013166929.1 and WP_013166930.1 and WP_013166931.1 and WP_013167423.1 and WP_013168022.1) or (WP_013166929.1 and WP_013166930.1 and WP_013166931.1 and WP_013167427.1 and WP_013167710.1) or (WP_013166929.1 and WP_013166930.1 and WP_013166931.1 and WP_013167710.1 and WP_013167714.1) or (WP_013168372.1 and WP_013168855.1 and WP_013168990.1 and WP_013168991.1 and WP_013168992.1).
- ATP [cytosol] + H2O [cytosol] + Isethionic acid [periplasm] → ADP [cytosol] + H+ [cytosol] + Isethionic acid [cytosol] + Phosphate [cytosol]. Isethionate transport via ABC system (periplasm), encoded by (WP_013165683.1 and WP_013165684.1 and WP_013165685.1) or (WP_013165690.1 and WP_013165692.1 and WP_013165693.1) or (WP_013165692.1 and WP_013165693.1 and WP_013165694.1).
- ATP [cytosol] + H2O [cytosol] + KDO(2)-lipid IV(A) [cytosol] → ADP [cytosol] + H+ [cytosol] + Phosphate [cytosol] + KDO(2)-lipid IV(A) [periplasm]. KDO(2)-lipid IV A transport via ABC system (periplasm), encoded by WP_013165752.1 or WP_013166734.1.
- Lactose [cytosol] + H+ [periplasm] → H+ [cytosol] + Lactose [periplasm]. Lactose transport via proton aniport (periplasm), encoded by WP_013165721.1 or WP_041783502.1.
- ATP [cytosol] + H2O [cytosol] + L-Leucine [periplasm] → ADP [cytosol] + H+ [cytosol] + L-Leucine [cytosol] + Phosphate [cytosol]. L-leucine transport via ABC system (periplasm), encoded by (WP_013166213.1 and WP_013166214.1 and WP_081440948.1 and WP_086012067.1) or (WP_013166929.1 and WP_013166930.1 and WP_013166931.1 and WP_013168022.1) or (WP_013166929.1 and WP_013166930.1 and WP_013166931.1 and WP_013166932.1 and WP_013166934.1) or (WP_013166929.1 and WP_013166930.1 and WP_013166931.1 and WP_013166932.1 and WP_013167423.1) or (WP_013166929.1 and WP_013166930.1 and WP_013166931.1 and WP_013167423.1 and WP_013167427.1) or (WP_013166929.1 and WP_013166930.1 and WP_013166931.1 and WP_013167423.1 and WP_013167714.1) or (WP_013166929.1 and WP_013166930.1 and WP_013166931.1 and WP_013167423.1 and WP_013168022.1) or (WP_013166929.1 and WP_013166930.1 and WP_013166931.1 and WP_013167427.1 and WP_013167710.1) or (WP_013166929.1 and WP_013166930.1 and WP_013166931.1 and WP_013167710.1 and WP_013167714.1) or (WP_013168372.1 and WP_013168855.1 and WP_013168990.1 and WP_013168991.1 and WP_013168992.1).
- H+ [periplasm] + L-Lactate [periplasm] ⇌ H+ [cytosol] + L-Lactate [cytosol]. L-lactate reversible transport via proton symport (periplasm), encoded by WP_013165518.1 or WP_013168077.1.
- Methanol [periplasm] ⇌ Methanol [cytosol]. Methanol reversible transport via diffusion (periplasm), spontaneous (no gene).
- ATP [cytosol] + H2O [cytosol] + L-Methionine [periplasm] → ADP [cytosol] + H+ [cytosol] + L-Methionine [cytosol] + Phosphate [cytosol]. L-methionine transport via ABC system (periplasm), encoded by WP_013166213.1 and WP_013166214.1 and WP_081440948.1 and WP_086012067.1.
- ATP [cytosol] + H2O [cytosol] + Methanesulfonate [periplasm] → ADP [cytosol] + H+ [cytosol] + Methanesulfonate [cytosol] + Phosphate [cytosol]. Methanesulfonate transport via ABC system (periplasm), encoded by (WP_013165683.1 and WP_013165684.1 and WP_013165685.1) or (WP_013165690.1 and WP_013165692.1 and WP_013165693.1) or (WP_013165692.1 and WP_013165693.1 and WP_013165694.1).
- ATP [cytosol] + H2O [cytosol] + Nitrate [periplasm] → ADP [cytosol] + H+ [cytosol] + Nitrate [cytosol] + Phosphate [cytosol]. Nitrate transport via ABC system (periplasm) (EC 3.6.3.26), encoded by WP_013165237.1 and WP_013165239.1.
- Formate [cytosol] + Oxalate [periplasm] ⇌ Oxalate [cytosol] + Formate [periplasm]. Oxalate:Formate antiporter (periplasm), encoded by WP_013167754.1.
- ATP [cytosol] + H2O [cytosol] + 1,2-didodecanoyl-sn-glycerol 3-phosphate [cytosol] → ADP [cytosol] + H+ [cytosol] + Phosphate [cytosol] + 1,2-didodecanoyl-sn-glycerol 3-phosphate [periplasm]. Phosphatidate transport via ABC system (n-C12:0, periplasm), encoded by WP_013165752.1 or WP_013166734.1.
- ATP [cytosol] + H2O [cytosol] + 1,2-ditetradecanoyl-sn-glycerol 3-phosphate [cytosol] → ADP [cytosol] + H+ [cytosol] + Phosphate [cytosol] + 1,2-ditetradecanoyl-sn-glycerol 3-phosphate [periplasm]. Phosphatidate transport via ABC system (n-C14:0, periplasm), encoded by WP_013165752.1 or WP_013166734.1.
- ATP [cytosol] + H2O [cytosol] + 1,2-ditetradec-7-enoyl-sn-glycerol 3-phosphate [cytosol] → ADP [cytosol] + H+ [cytosol] + Phosphate [cytosol] + 1,2-ditetradec-7-enoyl-sn-glycerol 3-phosphate [periplasm]. Phosphatidate transport via ABC system (n-C14:1, periplasm), encoded by WP_013165752.1 or WP_013166734.1.
- ATP [cytosol] + H2O [cytosol] + 1,2-dihexadecanoyl-sn-glycerol 3-phosphate [cytosol] → ADP [cytosol] + H+ [cytosol] + Phosphate [cytosol] + 1,2-dihexadecanoyl-sn-glycerol 3-phosphate [periplasm]. Phosphatidate transport via ABC system (n-C16:0, periplasm), encoded by WP_013165752.1 or WP_013166734.1.
- ATP [cytosol] + H2O [cytosol] + 1,2-dihexadec-9-enoyl-sn-glycerol 3-phosphate [cytosol] → ADP [cytosol] + H+ [cytosol] + Phosphate [cytosol] + 1,2-dihexadec-9-enoyl-sn-glycerol 3-phosphate [periplasm]. Phosphatidate transport via ABC system (n-C16:1, periplasm), encoded by WP_013165752.1 or WP_013166734.1.
- ATP [cytosol] + H2O [cytosol] + 1,2-dioctadecanoyl-sn-glycerol 3-phosphate [cytosol] → ADP [cytosol] + H+ [cytosol] + Phosphate [cytosol] + 1,2-dioctadecanoyl-sn-glycerol 3-phosphate [periplasm]. Phosphatidate transport via ABC system (n-C18:0, periplasm), encoded by WP_013165752.1 or WP_013166734.1.
- ATP [cytosol] + H2O [cytosol] + 1,2-dioctadec-11-enoyl-sn-glycerol 3-phosphate [cytosol] → ADP [cytosol] + H+ [cytosol] + Phosphate [cytosol] + 1,2-dioctadec-11-enoyl-sn-glycerol 3-phosphate [periplasm]. Phosphatidate transport via ABC system (n-C18:1, periplasm), encoded by WP_013165752.1 or WP_013166734.1.
- Sodium [periplasm] + Phenylacetic acid [periplasm] ⇌ Sodium [cytosol] + Phenylacetic acid [cytosol]. Phenylacetic acid transport via sodium symport MSF, no gene assigned.
- ATP [cytosol] + H2O [cytosol] + Phosphatidylethanolamine (didodecanoyl, n-C12:0) [cytosol] → ADP [cytosol] + H+ [cytosol] + Phosphate [cytosol] + Phosphatidylethanolamine (didodecanoyl, n-C12:0) [periplasm]. Phosphatidylethanolamine transport via ABC system (n-C12:0, periplasm), encoded by WP_013165752.1 or WP_013166734.1.
- ATP [cytosol] + H2O [cytosol] + Phosphatidylethanolamine (ditetradecanoyl, n-C14:0) [cytosol] → ADP [cytosol] + H+ [cytosol] + Phosphate [cytosol] + Phosphatidylethanolamine (ditetradecanoyl, n-C14:0) [periplasm]. Phosphatidylethanolamine transport via ABC system (n-C14:0, periplasm), encoded by WP_013165752.1 or WP_013166734.1.
- ATP [cytosol] + H2O [cytosol] + Phosphatidylethanolamine (ditetradec-7-enoyl, n-C14:1) [cytosol] → ADP [cytosol] + H+ [cytosol] + Phosphate [cytosol] + Phosphatidylethanolamine (ditetradec-7-enoyl, n-C14:1) [periplasm]. Phosphatidylethanolamine transport via ABC system (n-C14:1, periplasm), encoded by WP_013165752.1 or WP_013166734.1.
- ATP [cytosol] + H2O [cytosol] + Phosphatidylethanolamine (dihexadecanoyl, n-C16:0) [cytosol] → ADP [cytosol] + H+ [cytosol] + Phosphate [cytosol] + Phosphatidylethanolamine (dihexadecanoyl, n-C16:0) [periplasm]. Phosphatidylethanolamine transport via ABC system (n-C16:0, periplasm), encoded by WP_013165752.1 or WP_013166734.1.
- ATP [cytosol] + H2O [cytosol] + Phosphatidylethanolamine (dihexadec-9enoyl, n-C16:1) [cytosol] → ADP [cytosol] + H+ [cytosol] + Phosphate [cytosol] + Phosphatidylethanolamine (dihexadec-9enoyl, n-C16:1) [periplasm]. Phosphatidylethanolamine transport via ABC system (n-C16:1, periplasm), encoded by WP_013165752.1 or WP_013166734.1.
- ATP [cytosol] + H2O [cytosol] + Phosphatidylethanolamine (dioctadecanoyl, n-C18:0) [cytosol] → ADP [cytosol] + H+ [cytosol] + Phosphate [cytosol] + Phosphatidylethanolamine (dioctadecanoyl, n-C18:0) [periplasm]. Phosphatidylethanolamine transport via ABC system (n-C18:0, periplasm), encoded by WP_013165752.1 or WP_013166734.1.
- ATP [cytosol] + H2O [cytosol] + Phosphatidylethanolamine (dioctadec-11-enoyl, n-C18:1) [cytosol] → ADP [cytosol] + H+ [cytosol] + Phosphate [cytosol] + Phosphatidylethanolamine (dioctadec-11-enoyl, n-C18:1) [periplasm]. Phosphatidylethanolamine transport via ABC system (n-C18:1, periplasm), encoded by WP_013165752.1 or WP_013166734.1.
- ATP [cytosol] + H2O [cytosol] + Phosphatidylglycerol (didodecanoyl, n-C12:0) [cytosol] → ADP [cytosol] + H+ [cytosol] + Phosphate [cytosol] + Phosphatidylglycerol (didodecanoyl, n-C12:0) [periplasm]. Phosphatidylglycerol transport via ABC system (n-C12:0, periplasm), encoded by WP_013165752.1 or WP_013166734.1.
- ATP [cytosol] + H2O [cytosol] + Phosphatidylglycerol (ditetradecanoyl, n-C14:0) [cytosol] → ADP [cytosol] + H+ [cytosol] + Phosphate [cytosol] + Phosphatidylglycerol (ditetradecanoyl, n-C14:0) [periplasm]. Phosphatidylglycerol transport via ABC system (n-C14:0, periplasm), encoded by WP_013165752.1 or WP_013166734.1.
- ATP [cytosol] + H2O [cytosol] + Phosphatidylglycerol (ditetradec-7-enoyl, n-C14:1) [cytosol] → ADP [cytosol] + H+ [cytosol] + Phosphate [cytosol] + Phosphatidylglycerol (ditetradec-7-enoyl, n-C14:1) [periplasm]. Phosphatidylglycerol transport via ABC system (n-C14:1, periplasm), encoded by WP_013165752.1 or WP_013166734.1.
- ATP [cytosol] + H2O [cytosol] + Phosphatidylglycerol (dihexadecanoyl, n-C16:0) [cytosol] → ADP [cytosol] + H+ [cytosol] + Phosphate [cytosol] + Phosphatidylglycerol (dihexadecanoyl, n-C16:0) [periplasm]. Phosphatidylglycerol transport via ABC system (n-C16:0, periplasm), encoded by WP_013165752.1 or WP_013166734.1.
- ATP [cytosol] + H2O [cytosol] + Phosphatidylglycerol (dihexadec-9-enoyl, n-C16:1) [cytosol] → ADP [cytosol] + H+ [cytosol] + Phosphate [cytosol] + Phosphatidylglycerol (dihexadec-9-enoyl, n-C16:1) [periplasm]. Phosphatidylglycerol transport via ABC system (n-C16:1, periplasm), encoded by WP_013165752.1 or WP_013166734.1.
- ATP [cytosol] + H2O [cytosol] + Phosphatidylglycerol (dioctadecanoyl, n-C18:0) [cytosol] → ADP [cytosol] + H+ [cytosol] + Phosphate [cytosol] + Phosphatidylglycerol (dioctadecanoyl, n-C18:0) [periplasm]. Phosphatidylglycerol transport via ABC system (n-C18:0, periplasm), encoded by WP_013165752.1 or WP_013166734.1.
- ATP [cytosol] + H2O [cytosol] + Phosphatidylglycerol (dioctadec-11-enoyl, n-C18:1) [cytosol] → ADP [cytosol] + H+ [cytosol] + Phosphate [cytosol] + Phosphatidylglycerol (dioctadec-11-enoyl, n-C18:1) [periplasm]. Phosphatidylglycerol transport via ABC system (n-C18:1, periplasm), encoded by WP_013165752.1 or WP_013166734.1.
- ATP [cytosol] + H2O [cytosol] + Phosphatidylglycerophosphate (didodecanoyl, n-C12:0) [cytosol] → ADP [cytosol] + H+ [cytosol] + Phosphate [cytosol] + Phosphatidylglycerophosphate (didodecanoyl, n-C12:0) [periplasm]. Phosphatidylglycerophosphate transport via ABC system (n-C12:0, periplasm), encoded by WP_013165752.1 or WP_013166734.1.
- ATP [cytosol] + H2O [cytosol] + Phosphatidylglycerophosphate (ditetradecanoyl, n-C14:0) [cytosol] → ADP [cytosol] + H+ [cytosol] + Phosphate [cytosol] + Phosphatidylglycerophosphate (ditetradecanoyl, n-C14:0) [periplasm]. Phosphatidylglycerophosphate transport via ABC system (n-C14:0, periplasm), encoded by WP_013165752.1 or WP_013166734.1.
- ATP [cytosol] + H2O [cytosol] + Phosphatidylglycerophosphate (ditetradec-7-enoyl, n-C14:1) [cytosol] → ADP [cytosol] + H+ [cytosol] + Phosphate [cytosol] + Phosphatidylglycerophosphate (ditetradec-7-enoyl, n-C14:1) [periplasm]. Phosphatidylglycerophosphate transport via ABC system (n-C14:1, periplasm), encoded by WP_013165752.1 or WP_013166734.1.
- ATP [cytosol] + H2O [cytosol] + Phosphatidylglycerophosphate (dihexadecanoyl, n-C16:0) [cytosol] → ADP [cytosol] + H+ [cytosol] + Phosphate [cytosol] + Phosphatidylglycerophosphate (dihexadecanoyl, n-C16:0) [periplasm]. Phosphatidylglycerophosphate transport via ABC system (n-C16:0, periplasm), encoded by WP_013165752.1 or WP_013166734.1.
- ATP [cytosol] + H2O [cytosol] + Phosphatidylglycerophosphate (dihexadec-9-enoyl, n-C16:1) [cytosol] → ADP [cytosol] + H+ [cytosol] + Phosphate [cytosol] + Phosphatidylglycerophosphate (dihexadec-9-enoyl, n-C16:1) [periplasm]. Phosphatidylglycerophosphate transport via ABC system (n-C16:1, periplasm), encoded by WP_013165752.1 or WP_013166734.1.
- ATP [cytosol] + H2O [cytosol] + Phosphatidylglycerophosphate (dioctadecanoyl, n-C18:0) [cytosol] → ADP [cytosol] + H+ [cytosol] + Phosphate [cytosol] + Phosphatidylglycerophosphate (dioctadecanoyl, n-C18:0) [periplasm]. Phosphatidylglycerophosphate transport via ABC system (n-C18:0, periplasm), encoded by WP_013165752.1 or WP_013166734.1.
- ATP [cytosol] + H2O [cytosol] + Phosphatidylglycerophosphate (dioctadec-11-enoyl, n-C18:1) [cytosol] → ADP [cytosol] + H+ [cytosol] + Phosphate [cytosol] + Phosphatidylglycerophosphate (dioctadec-11-enoyl, n-C18:1) [periplasm]. Phosphatidylglycerophosphate transport via ABC system (n-C18:1, periplasm), encoded by WP_013165752.1 or WP_013166734.1.
- 3 Sodium [periplasm] + Phosphate [periplasm] → 3 Sodium [cytosol] + Phosphate [cytosol]. Phosphate transport in via three Na+ symporter (periplasm), encoded by WP_013168212.1.
- Sodium [periplasm] + Propionate (n-C3:0) [periplasm] → Sodium [cytosol] + Propionate (n-C3:0) [cytosol]. Na+/Propionate symporter (periplasm), no gene assigned.
- H+ [periplasm] + Phenylpropanoate [periplasm] ⇌ H+ [cytosol] + Phenylpropanoate [cytosol]. 3-phenylpropionate transport via proton symport, reversible (periplasm), encoded by WP_013166903.1.
- ATP [cytosol] + H2O [cytosol] + L-Proline [periplasm] → ADP [cytosol] + H+ [cytosol] + Phosphate [cytosol] + L-Proline [cytosol]. L-proline transport via ABC system (periplasm), encoded by (WP_013167809.1 and WP_013167810.1 and WP_013167811.1) or (WP_013166213.1 and WP_013166214.1 and WP_081440948.1 and WP_086012067.1).
- H+ [periplasm] + L-Proline [periplasm] ⇌ H+ [cytosol] + L-Proline [cytosol]. L-proline reversible transport via proton symport (periplasm), encoded by WP_041782075.1.
- ATP [cytosol] + H2O [cytosol] + L-Prolinylglycine [periplasm] → ADP [cytosol] + H+ [cytosol] + Phosphate [cytosol] + L-Prolinylglycine [cytosol]. L-Prolinylglycine (Pro-Gly) transport via ABC system (periplasm), encoded by WP_013165628.1 and WP_013165629.1 and WP_013165630.1 and WP_013165631.1 and WP_041782835.1.
- ATP [cytosol] + H2O [cytosol] + Putrescine [periplasm] → ADP [cytosol] + H+ [cytosol] + Phosphate [cytosol] + Putrescine [cytosol]. Putrescine transport via ABC system (periplasm) (EC 3.6.3.31), encoded by WP_013167658.1 or (WP_013165173.1 and WP_013165174.1 and WP_013165763.1 and WP_013168892.1) or (WP_013165173.1 and WP_013165174.1 and WP_013165765.1 and WP_013168892.1) or (WP_013165335.1 and WP_013165337.1 and WP_013165338.1 and WP_013165339.1) or (WP_013166971.1 and WP_013166972.1 and WP_013168891.1 and WP_041783650.1) or (WP_013168932.1 and WP_013168933.1 and WP_013168934.1 and WP_013168935.1).
- ATP [cytosol] + H2O [cytosol] + D-Ribose [periplasm] → ADP [cytosol] + H+ [cytosol] + Phosphate [cytosol] + D-Ribose [cytosol]. D-ribose transport via ABC system (periplasm) (EC 3.6.3.17), encoded by WP_013166378.1 or (WP_013164964.1 and WP_013164965.1 and WP_013164966.1) or (WP_013164964.1 and WP_013164965.1 and WP_013164966.1 and WP_086012060.1).
- H+ [periplasm] + Shikimate [periplasm] → H+ [cytosol] + Shikimate [cytosol]. Shikimate transport in via proton symport (periplasm), encoded by WP_049785675.1.
- ATP [cytosol] + H2O [cytosol] + Sulfite [periplasm] → ADP [cytosol] + H+ [cytosol] + Phosphate [cytosol] + Sulfite [cytosol]. Sulfite transport via ABC system (periplasm), encoded by WP_013167384.1 and WP_013168060.1 and WP_013168061.1 and WP_013168062.1.
- ATP [cytosol] + H2O [cytosol] + Spermidine [periplasm] → ADP [cytosol] + H+ [cytosol] + Phosphate [cytosol] + Spermidine [cytosol]. Spermidine transport via ABC system (periplasm) (EC 3.6.3.31), encoded by (WP_013165335.1 and WP_013165337.1 and WP_013165338.1 and WP_013165339.1) or (WP_013166971.1 and WP_013166972.1 and WP_013168891.1 and WP_041783650.1) or (WP_013168932.1 and WP_013168933.1 and WP_013168934.1 and WP_013168935.1).
- ATP [cytosol] + H2O [cytosol] + Sulfoacetate [periplasm] → ADP [cytosol] + H+ [cytosol] + Phosphate [cytosol] + Sulfoacetate [cytosol]. Sulfoacetate transport via ABC system (periplasm), encoded by WP_013165690.1 and WP_013165692.1 and WP_013165693.1.
- ATP [cytosol] + H2O [cytosol] + Taurine [periplasm] → ADP [cytosol] + H+ [cytosol] + Phosphate [cytosol] + Taurine [cytosol]. Taurine transport via ABC system (periplasm) (EC 3.6.3.36), encoded by (WP_013165683.1 and WP_013165684.1 and WP_013165685.1) or (WP_013165692.1 and WP_013165693.1 and WP_013165694.1).
- H+ [periplasm] + L-Tyrosine [periplasm] ⇌ H+ [cytosol] + L-Tyrosine [cytosol]. L-tyrosine reversible transport via proton symport (periplasm), encoded by WP_013167527.1.
- H+ [periplasm] + 4-Hydroxybenzoate [periplasm] ⇌ 4-Hydroxybenzoate [cytosol] + H+ [cytosol]. UHBZ1t LPAREN pp RPAREN, no gene assigned.
- Urea [periplasm] ⇌ Urea [cytosol]. Urea transport via facilitate diffusion (periplasm), no gene assigned.
- ATP [cytosol] + H2O [cytosol] + L-Valine [periplasm] → ADP [cytosol] + H+ [cytosol] + Phosphate [cytosol] + L-Valine [cytosol]. L-valine transport via ABC system (periplasm), encoded by (WP_013166213.1 and WP_013166214.1 and WP_081440948.1 and WP_086012067.1) or (WP_013166929.1 and WP_013166930.1 and WP_013166931.1 and WP_013166932.1 and WP_013166934.1) or (WP_013166929.1 and WP_013166930.1 and WP_013166931.1 and WP_013166932.1 and WP_013167423.1) or (WP_013166929.1 and WP_013166930.1 and WP_013166931.1 and WP_013167423.1 and WP_013168022.1) or (WP_013166929.1 and WP_013166930.1 and WP_013166931.1 and WP_013167427.1 and WP_013167710.1) or (WP_013166929.1 and WP_013166930.1 and WP_013166931.1 and WP_013167710.1 and WP_013167714.1) or (WP_013168372.1 and WP_013168855.1 and WP_013168990.1 and WP_013168991.1 and WP_013168992.1).
- ATP [cytosol] + H2O [cytosol] + D-Xylose [periplasm] → ADP [cytosol] + H+ [cytosol] + Phosphate [cytosol] + D-Xylose [cytosol]. D-xylose transport via ABC system (periplasm), encoded by WP_013164953.1 and WP_013164954.1 and WP_013167342.1.
- ATP [cytosol] + H2O [cytosol] + L-Arabinose [periplasm] → ADP [cytosol] + L-Arabinose [cytosol] + H+ [cytosol] + Phosphate [cytosol]. L-arabinose transport via ABC system (periplasm) (EC 3.6.3.17), no gene assigned.
- L-Arabinose [cytosol] + H+ [periplasm] → H+ [cytosol] + L-Arabinose [periplasm]. L-arabinose transport via proton antiport (periplasm), encoded by WP_013165721.1 or WP_041783502.1.
- ATP [cytosol] + H2O [cytosol] + L-Arginine [periplasm] → ADP [cytosol] + L-Arginine [cytosol] + H+ [cytosol] + Phosphate [cytosol]. L-arginine transport via ABC system (periplasm) (EC 3.6.3.21), encoded by (WP_013165020.1 and WP_013165021.1) or (WP_013166213.1 and WP_013166214.1 and WP_081440948.1 and WP_086012067.1).
- Agmatine [cytosol] + L-Arginine [periplasm] ⇌ L-Arginine [cytosol] + Agmatine [periplasm]. Arginine/agmatine antiport (periplasm), encoded by WP_013168975.1.
- Ornithine [cytosol] + L-Arginine [periplasm] ⇌ L-Arginine [cytosol] + Ornithine [periplasm]. Arginine/ornithine antiporter (periplasm), encoded by WP_013168976.1.
- L-Arginine [cytosol] + H+ [periplasm] → H+ [cytosol] + L-Arginine [periplasm]. L-arginine transport out via proton antiport (cytoplasm to periplasm), encoded by WP_013165156.1.
- H+ [periplasm] + Arsenate [periplasm] ⇌ Arsenate [cytosol] + H+ [cytosol]. Arsenate reversible transport via symport (periplasm), no gene assigned.
- Arsenate [cytosol] + Sodium [periplasm] → Sodium [cytosol] + Arsenate [periplasm]. Arsenate transporter via sodium antiport (periplasm), encoded by WP_013166398.1.
- ATP [cytosol] + H2O [cytosol] + Chromate [periplasm] → ADP [cytosol] + H+ [cytosol] + Phosphate [cytosol] + Chromate [cytosol]. Chromate transport via ABC system (periplasm), encoded by WP_013167384.1 and WP_013168060.1 and WP_013168061.1 and WP_013168062.1.
- H+ [periplasm] + Chromate [cytosol] → H+ [cytosol] + Chromate [periplasm]. Chromate transport out via proton antiport (cytoplasm to periplasm), encoded by WP_013168760.1 and WP_013168782.1.
- ATP [cytosol] + H2O [cytosol] + L-Cysteine [periplasm] → ADP [cytosol] + L-Cysteine [cytosol] + H+ [cytosol] + Phosphate [cytosol]. L-cysteine uptake via ABC system (periplasm) (EC 3.6.3.21), encoded by WP_013165018.1 and WP_013165021.1 and WP_013168329.1.
- L-Cysteine [cytosol] → L-Cysteine [periplasm]. L-cysteine export via facilitated transport, encoded by WP_013165147.1 or WP_013166184.1 or WP_041782177.1.
- H+ [cytosol] + Indole [cytosol] → H+ [periplasm] + Indole [periplasm]. Indole transport via proton symport, irreversible (periplasm), encoded by WP_013165279.1 or WP_013168430.1 or (WP_013165278.1 and WP_013167063.1) or (WP_013165278.1 and WP_013169128.1) or (WP_013165278.1 and WP_013166732.1 and WP_013169128.1).
- H+ [periplasm] + Indole [periplasm] ⇌ H+ [cytosol] + Indole [cytosol]. Indole transport via proton symport, reversible (periplasm), no gene assigned.
- ATP [cytosol] + H2O [cytosol] + L-Lysine [periplasm] → ADP [cytosol] + H+ [cytosol] + L-Lysine [cytosol] + Phosphate [cytosol]. L-lysine transport via ABC system (periplasm) (EC 3.6.3.21), encoded by (WP_013165020.1 and WP_013165021.1) or (WP_013165711.1 and WP_013165712.1 and WP_013166469.1 and WP_013168945.1).
- L-Lysine [cytosol] + H+ [periplasm] → H+ [cytosol] + L-Lysine [periplasm]. L-lysine transport out via proton antiport (cytoplasm to periplasm), encoded by WP_013165156.1 or WP_013166170.1.
- H+ [periplasm] + Melibiose [periplasm] → H+ [cytosol] + Melibiose [cytosol]. Melibiose transport in via symport (periplasm), no gene assigned.
- Melibiose [cytosol] + H+ [periplasm] → H+ [cytosol] + Melibiose [periplasm]. Melibiose transport in via antiport (periplasm), encoded by WP_013165721.1 or WP_041783502.1.
- ATP [cytosol] + H2O [cytosol] + L-Threonine [periplasm] → ADP [cytosol] + H+ [cytosol] + Phosphate [cytosol] + L-Threonine [cytosol]. L-threonine transport via ABC system (periplasm), encoded by (WP_013166929.1 and WP_013166930.1 and WP_013166931.1 and WP_013166932.1 and WP_013167423.1) or (WP_013166929.1 and WP_013166930.1 and WP_013166931.1 and WP_013167423.1 and WP_013168022.1) or (WP_013166929.1 and WP_013166930.1 and WP_013166931.1 and WP_013167427.1 and WP_013167710.1) or (WP_013166929.1 and WP_013166930.1 and WP_013166931.1 and WP_013167710.1 and WP_013167714.1).
- L-Threonine [cytosol] + H+ [periplasm] → H+ [cytosol] + L-Threonine [periplasm]. L-threonine efflux transport via proton antiport (periplasm), encoded by WP_013165127.1.

Subsystem: Transport, Inner Membrane